Phytoene biosynthesis in Pseudonocardia sediminis

Class: Carotenoid biosynthesis. Proteins placed by automatic annotation (unreviewed entries).

Other members. Genes: EV383_2015 (A0A4Q7UWA3)
